Organism: Triticum aestivum
Source: MapMan bin assignment (PLAZA 5.0)

Genes assigned to this bin (6):
LOC123102148, LOC123110281, LOC123119323, LOC123131677, LOC123135495, LOC123143070

MapMan bin: RNA processing > organelle machinery > ribonuclease activities > endoribonuclease (CSP41)
Identifier: 16.11.1.5
Parent bin: RNA processing > organelle machinery > ribonuclease activities
